5-methoxycarbonylmethyl-2-thiouridine-tRNA biosynthesis in Citrus x clementina

Class: tRNA modification. Proteins placed by automatic annotation (unreviewed entries).

Member: molybdopterin-synthase adenylyltransferase (EC 2.7.7.80); molybdopterin synthase sulfurtransferase (EC 2.8.1.11). Genes: MOCS3 (CICLE_v10008197mg, V4UHV7)
  [molybdopterin-synthase sulfur-carrier protein]-C-terminal Gly-Gly + ATP + H(+) = [molybdopterin-synthase sulfur-carrier protein]-C-terminal Gly-Gly-AMP + diphosphate [RHEA:43616]
  [molybdopterin-synthase sulfur-carrier protein]-C-terminal Gly-Gly-AMP + S-sulfanyl-L-cysteinyl-[cysteine desulfurase] + AH2 = [molybdopterin-synthase sulfur-carrier protein]-C-terminal-Gly-aminoethanethioate + L-cysteinyl-[cysteine desulfurase] + A + AMP + 2 H(+) [RHEA:48612]
Member: molybdopterin synthase sulfurtransferase (EC 2.8.1.11); molybdopterin-synthase adenylyltransferase (EC 2.7.7.80). Genes: MOCS3 (CICLE_v10008197mg, V4UT14)
  [molybdopterin-synthase sulfur-carrier protein]-C-terminal Gly-Gly-AMP + S-sulfanyl-L-cysteinyl-[cysteine desulfurase] + AH2 = [molybdopterin-synthase sulfur-carrier protein]-C-terminal-Gly-aminoethanethioate + L-cysteinyl-[cysteine desulfurase] + A + AMP + 2 H(+) [RHEA:48612]
  [molybdopterin-synthase sulfur-carrier protein]-C-terminal Gly-Gly + ATP + H(+) = [molybdopterin-synthase sulfur-carrier protein]-C-terminal Gly-Gly-AMP + diphosphate [RHEA:43616]
Member: tRNA carboxymethyluridine synthase (EC 2.3.1.311). Genes: CICLE_v10019518mg (V4SZJ3)
  uridine(34) in tRNA + acetyl-CoA + S-adenosyl-L-methionine + H2O = 5-(carboxymethyl)uridine(34) in tRNA + 5'-deoxyadenosine + L-methionine + CoA + 2 H(+) [RHEA:61020]
Other members. Genes: CICLE_v10004945mg (V4RKJ0), CICLE_v10011993mg (V4T392), CICLE_v10030528mg (V4TCI9), NCS6 (CICLE_v10001644mg, V4TFP4), CICLE_v10008715mg (V4TWJ5), CICLE_v10023026mg (V4TXW5), CICLE_v10032487mg (V4VAX8), CICLE_v10008278mg (V4WEH9), A0A097PMP4
